AMP biosynthesis via salvage pathway in Rubellimicrobium roseum

Class: Purine metabolism. Proteins placed by automatic annotation (unreviewed entries).

Sub-pathway: AMP from ADP
Step 1 of 1: adenylate kinase (EC 2.7.4.3). Genes: adk (FHG71_17875, A0A5C4N5U2)
  AMP + ATP = 2 ADP [RHEA:12973]

Sub-pathway: AMP from adenine
Step 1 of 1: adenine phosphoribosyltransferase (EC 2.4.2.7). Genes: apt (FHG71_12525, A0A5C4N8X8)
  AMP + diphosphate = 5-phospho-alpha-D-ribose 1-diphosphate + adenine [RHEA:16609]
